Organism: Clostridium magnum DSM 2767. Proteins placed by automatic annotation (unreviewed entries).

Other members. Genes: scrB (CLMAG_33200, A0A161VCX9)

Pathway: sucrose metabolism (glycan biosynthesis) in Clostridium magnum DSM 2767.
